Chromatin organisation > post-translational histone modification > histone arginine methylation > histone methylase (PRMT4)
Calamus simplicifolius, MapMan bin assignment (PLAZA 5.0)

Identifier: 12.3.4.2
Parent bin: Chromatin organisation > post-translational histone modification > histone arginine methylation

Genes assigned to this bin (1):
- CALSI_Maker00045232
